ecModel_batch_curated (Yeast-Species-GEMs, ec_Lachancea_fermentati_GEM): Nicotinate and nicotinamide metabolism
Organism: Lachancea fermentati
40 reactions and 21 genes.

reaction | equation | compartment | EC | gene rule | PMID
r_0076: 5'-nucleotidase (CMP) | CMP + H2O → cytidine + phosphate | cytoplasm | 3.1.3.- | A0A1G4MG82_LACFM | -
r_0078: 5'-nucleotidase (UMP) | H2O + UMP → phosphate + uridine | cytoplasm | 3.1.3.- | A0A1G4MG82_LACFM | -
r_4045: uridine hydrolase | H2O + uridine → D-ribose + uracil | cytoplasm | 3.2.2.3 | A0A1G4MGL1_LACFM | -
r_0764: NAD diphosphatase | H2O + NAD → AMP + 2 H+ + NMN | peroxisome | 3.6.1.22 | A0A1G4M9S4_LACFM | -
r_0983: ribosylnicotinamide kinase | ATP + nicotinamide ribose → ADP + H+ + NMN | cytoplasm | 2.7.1.173, 2.7.1.22 | A0A1G4MEW8_LACFM | -
arm_r_0783: nicotinamide-nucleotide adenylyltransferase (arm) | ATP + H+ + NMN → pmet_r_0783 | cytoplasm | - | A0A1G4MH07_LACFM or A0A1G4MB86_LACFM | -
r_0783No1: nicotinamide-nucleotide adenylyltransferase (No1) | pmet_r_0783 + 5.1536e-06 prot_A0A1G4MH07 → diphosphate + NAD | cytoplasm | - | A0A1G4MH07_LACFM | -
r_0783No2: nicotinamide-nucleotide adenylyltransferase (No2) | pmet_r_0783 + 5.1536e-06 prot_A0A1G4MB86 → diphosphate + NAD | cytoplasm | - | A0A1G4MB86_LACFM | -
r_0077No1: 5'-nucleotidase (IMP) (No1) | H2O + IMP + 3.3347e-07 prot_A0A1G4MG38 → inosine + phosphate | cytoplasm | - | A0A1G4MG38_LACFM | -
r_0951No1: inosine phosphorylase (No1) | inosine + phosphate + 2.3343e-06 prot_A0A1G4M7T2 → alpha-D-ribose 1-phosphate(2-) + hypoxanthine | cytoplasm | - | A0A1G4M7T2_LACFM | -
r_0949_REVNo1: guanosine phosphorylase (reversible) (No1) | alpha-D-ribose 1-phosphate(2-) + guanine + 1.7581e-06 prot_A0A1G4M7T2 → guanosine + phosphate | cytoplasm | - | A0A1G4M7T2_LACFM | -
r_0949No1: guanosine phosphorylase (No1) | guanosine + phosphate + 4.7081e-06 prot_A0A1G4M7T2 → alpha-D-ribose 1-phosphate(2-) + guanine | cytoplasm | - | A0A1G4M7T2_LACFM | -
r_0951_REVNo1: inosine phosphorylase (reversible) (No1) | alpha-D-ribose 1-phosphate(2-) + hypoxanthine + 2.1872e-06 prot_A0A1G4M7T2 → inosine + phosphate | cytoplasm | - | A0A1G4M7T2_LACFM | -
r_0765No1: NAD kinase (No1) | ATP + NAD + 1.0288e-10 prot_A0A1G4M8Y7 → ADP + H+ + NADP(+) | cytoplasm | - | A0A1G4M8Y7_LACFM | -
r_1023: succinate-semialdehyde dehydrogenase (NADP) | H2O + NADP(+) + succinic semialdehyde → 2 H+ + NADPH + succinate | cytoplasm | 1.2.1.16 | A0A1G4MKC3_LACFM or A0A1G4MAA4_LACFM | -
arm_r_0766: NAD kinase (arm) | ATP + NAD → pmet_r_0766 | mitochondrion | - | A0A1G4M8Y7_LACFM or A0A1G4M9W3_LACFM | -
r_0766No1: NAD kinase (No1) | 1.0288e-10 prot_A0A1G4M8Y7 [cytoplasm] + pmet_r_0766 [mitochondrion] → ADP [mitochondrion] + H+ [mitochondrion] + NADP(+) [mitochondrion] | several | - | A0A1G4M8Y7_LACFM | -
r_0766No2: NAD kinase (No2) | pmet_r_0766 [mitochondrion] + 1.0288e-10 prot_A0A1G4M9W3 [cytoplasm] → ADP [mitochondrion] + H+ [mitochondrion] + NADP(+) [mitochondrion] | several | - | A0A1G4M9W3_LACFM | -
arm_r_0767: NAD nucleosidase nuclear (arm) | H2O + NAD → pmet_r_0767 | nucleus | - | A0A1G4MCJ7_LACFM or A0A1G4MJX2_LACFM or A0A1G4MFV6_LACFM or A0A1G4M877_LACFM | -
r_0767No1: NAD nucleosidase nuclear (No1) | pmet_r_0767 [nucleus] + 2.0129e-05 prot_A0A1G4MCJ7 [cytoplasm] → ADP-ribose [nucleus] + H+ [nucleus] + nicotinamide [nucleus] | several | - | A0A1G4MCJ7_LACFM | -
r_0767No2: NAD nucleosidase nuclear (No2) | pmet_r_0767 [nucleus] + 2.0129e-05 prot_A0A1G4MJX2 [cytoplasm] → ADP-ribose [nucleus] + H+ [nucleus] + nicotinamide [nucleus] | several | - | A0A1G4MJX2_LACFM | -
r_0767No3: NAD nucleosidase nuclear (No3) | pmet_r_0767 [nucleus] + 2.0129e-05 prot_A0A1G4MFV6 [cytoplasm] → ADP-ribose [nucleus] + H+ [nucleus] + nicotinamide [nucleus] | several | - | A0A1G4MFV6_LACFM | -
r_0767No4: NAD nucleosidase nuclear (No4) | pmet_r_0767 [nucleus] + 2.0129e-05 prot_A0A1G4M877 [cytoplasm] → ADP-ribose [nucleus] + H+ [nucleus] + nicotinamide [nucleus] | several | - | A0A1G4M877_LACFM | -
r_0771No1: NADH kinase (No1) | ATP + NADH + 1.0288e-10 prot_A0A1G4M8Y7 → ADP + H+ + NADPH | cytoplasm | - | A0A1G4M8Y7_LACFM | -
arm_r_0772: NADH kinase mitochondrial (arm) | ATP + NADH → pmet_r_0772 | mitochondrion | - | A0A1G4M8Y7_LACFM or A0A1G4M9W3_LACFM | -
r_0772No1: NADH kinase mitochondrial (No1) | 1.0288e-10 prot_A0A1G4M8Y7 [cytoplasm] + pmet_r_0772 [mitochondrion] → ADP [mitochondrion] + H+ [mitochondrion] + NADPH [mitochondrion] | several | - | A0A1G4M8Y7_LACFM | -
r_0772No2: NADH kinase mitochondrial (No2) | 1.0288e-10 prot_A0A1G4M9W3 [cytoplasm] + pmet_r_0772 [mitochondrion] → ADP [mitochondrion] + H+ [mitochondrion] + NADPH [mitochondrion] | several | - | A0A1G4M9W3_LACFM | -
r_0775No1: NAPRtase (No1) | H+ [mitochondrion] + nicotinate [mitochondrion] + PRPP [mitochondrion] + 0.0011111 prot_A0A1G4MHN7 [cytoplasm] → diphosphate [mitochondrion] + nicotinic acid D-ribonucleotide [mitochondrion] | several | - | A0A1G4MHN7_LACFM | -
r_0784No1: nicotinamide-nucleotide adenylyltransferase (No1) | ATP [nucleus] + H+ [nucleus] + NMN [nucleus] + 5.1536e-06 prot_A0A1G4MB86 [cytoplasm] → diphosphate [nucleus] + NAD [nucleus] | several | - | A0A1G4MB86_LACFM | -
r_0786No1: nicotinate-nucleotide diphosphorylase (carboxylating) (No1) | 2 H+ + PRPP + quinolinate + 0.00030864 prot_A0A1G4MGA8 → CO2 + diphosphate + nicotinic acid D-ribonucleotide | cytoplasm | - | A0A1G4MGA8_LACFM | -
r_0785No1: nicotinate-nucleotide adenylyltransferase (No1) | ATP + H+ + nicotinic acid D-ribonucleotide + 5.1536e-06 prot_A0A1G4MB86 → deamido-NAD(+) + diphosphate | cytoplasm | - | A0A1G4MB86_LACFM | -
r_0768No1: NAD synthase (No1) | ATP + deamido-NAD(+) + H2O + L-glutamine + 4.3403e-05 prot_A0A1G4M707 → AMP + diphosphate + H+ + L-glutamate + NAD | cytoplasm | - | A0A1G4M707_LACFM | -
r_0787No1: nicotinate-nucleotide diphosphorylase (carboxylating) (No1) | 2 H+ [mitochondrion] + PRPP [mitochondrion] + quinolinate [mitochondrion] + 0.00030864 prot_A0A1G4MGA8 [cytoplasm] → CO2 [mitochondrion] + diphosphate [mitochondrion] + nicotinic acid D-ribonucleotide [mitochondrion] | several | - | A0A1G4MGA8_LACFM | -
r_0943No1: purine-nucleoside phosphorylase (No1) | nicotinamide ribose + phosphate + 4.9603e-06 prot_A0A1G4M704 + 4.9603e-06 prot_A0A1G4M7T2 + 4.9603e-06 prot_A0A1G4MGL1 → alpha-D-ribose 1-phosphate(2-) + H+ + nicotinamide | cytoplasm | - | A0A1G4MGL1_LACFM and A0A1G4M704_LACFM and A0A1G4M7T2_LACFM | -
r_0781: nicotinamidase | H2O + nicotinamide → ammonium + nicotinate | cytoplasm | 3.5.1.19 | A0A1G4MKH9_LACFM | -
r_0774No1: NAPRtase (No1) | H+ + nicotinate + PRPP + 0.0011111 prot_A0A1G4MHN7 → diphosphate + nicotinic acid D-ribonucleotide | cytoplasm | - | A0A1G4MHN7_LACFM | -
r_0769No1: NAD synthase (No1) | ATP [nucleus] + deamido-NAD(+) [nucleus] + H2O [nucleus] + L-glutamine [nucleus] + 4.3403e-05 prot_A0A1G4M707 [cytoplasm] → AMP [nucleus] + diphosphate [nucleus] + H+ [nucleus] + L-glutamate [nucleus] + NAD [nucleus] | several | - | A0A1G4M707_LACFM | -
r_0769_REVNo1: NAD synthase (reversible) (No1) | AMP [nucleus] + diphosphate [nucleus] + H+ [nucleus] + L-glutamate [nucleus] + NAD [nucleus] + 4.3403e-05 prot_A0A1G4M707 [cytoplasm] → ATP [nucleus] + deamido-NAD(+) [nucleus] + H2O [nucleus] + L-glutamine [nucleus] | several | - | A0A1G4M707_LACFM | -
r_0950No1: guanosine phosphorylase (No1) | guanosine [mitochondrion] + phosphate [mitochondrion] + 4.7081e-06 prot_A0A1G4M7T2 [cytoplasm] → alpha-D-ribose 1-phosphate(2-) [mitochondrion] + guanine [mitochondrion] | several | - | A0A1G4M7T2_LACFM | -
r_0950_REVNo1: guanosine phosphorylase (reversible) (No1) | alpha-D-ribose 1-phosphate(2-) [mitochondrion] + guanine [mitochondrion] + 1.7581e-06 prot_A0A1G4M7T2 [cytoplasm] → guanosine [mitochondrion] + phosphate [mitochondrion] | several | - | A0A1G4M7T2_LACFM | -